Pathway: Endocytosis - Pomacea canaliculata (golden apple snail)
KEGG pathway pcan04144
Organism: Pomacea canaliculata (golden apple snail) (Eukaryotes > Animals > other Protostomes > Mollusks)
Genes are placed on KEGG's reference pathway by orthology. The organism may not use every step.
Class: Cellular Processes > Transport and catabolism

[Interactions and regulation (reference wiring, genes placed by orthology)]
  112562162 [TGFBR1] phosphorylates 112558140 [SMAD3].
  The complex of 112553942 [SH3GL]/112575884 [SH3GLB1] + 112567631 [CBL] binds 112561120 [EGFR].
  The complex of 112570497 [EPN] + 112574272 [EPS15] binds 112561120 [EGFR].
  112567631 [CBL] group (112567631 [CBL], 112554620 [NEDD4], 112565919 [MDM2], 112573637 [TRAF6], 112560472 [TRAF6], 112564073 [RNF41], 112556620 [SMURF], 112576975 [WWP1]) ubiquitinates 112561120 [EGFR].
  112554063 [VPS45] binds 112555416 [RBSN]/112571824 [RBSN].
  112555416 [RBSN]/112571824 [RBSN] binds 112571365 [EHD1].
  112571365 [EHD1] binds 112560582 [RAB11FIP1_2_5].
  112560582 [RAB11FIP1_2_5] binds 112556784 [RAB11A]/112556671 [RAB11A].
  112557812 [CHMP5] binds 112576788 [VPS4]/112553414 [VPS4]/112555048 [VPS4].
  112576788 [VPS4]/112553414 [VPS4]/112555048 [VPS4] binds 112566628 [VTA1].
  112565014 [CHMP7] binds 112576669 [CHMP4A_B].
  112576669 [CHMP4A_B] binds 112556602 [PDCD6IP].
  112553503 [CHMP1]/112567159 [CHMP1] binds the complex of 112576788 [VPS4]/112553414 [VPS4]/112555048 [VPS4] + 112566628 [VTA1] and 112567034 [CHMP2A]/112566783 [CHMP2B].
  112554797 [HGS] binds 112561358 [STAM].
  112575367 [FAM125] binds 112556602 [PDCD6IP].

[Genes]
  112559076: ADP-ribosylation factor 6 [K07941]
  112556925: phosphatidylinositol 4-phosphate 5-kinase type-1 alpha-like isoform X1 [K00889; EC 2.7.1.68]
  112575121: phosphatidylinositol 4-phosphate 5-kinase-like protein 1 isoform X1 [K13712; EC 2.7.1.68]
  112576368: phosphatidylinositol 4-phosphate 5-kinase-like protein 1 [K13712; EC 2.7.1.68]
  112566038: phospholipase D1-like isoform X1 [K01115; EC 3.1.4.4]
  112574879: dynamin-1-like isoform X1 [K01528; EC 3.6.5.5]
  112562377: clathrin light chain B-like isoform X1 [K04645]
  112561352: clathrin heavy chain 1 [K04646]
  112558830: AP-2 complex subunit alpha-2-like [K11824]
  112556337: AP-2 complex subunit mu [K11826]
  112570248: AP-2 complex subunit sigma [K11827]
  112562162: TGF-beta receptor type-1-like [K04674; EC 2.7.11.30]
  112573191: LOW QUALITY PROTEIN: uncharacterized protein LOC112573191 [K04679]
  112558140: LOW QUALITY PROTEIN: mothers against decapentaplegic homolog 3-like [K23605]
  112561120: LOW QUALITY PROTEIN: epidermal growth factor receptor-like [K04361; EC 2.7.10.1]
  112567631: E3 ubiquitin-protein ligase CBL-like isoform X1 [K04707; EC 2.3.2.27]
  112553942: endophilin-A2-like isoform X1 [K11247]
  112575884: endophilin-B1-like isoform X1 [K11248]
  112556965: uncharacterized protein LOC112556965 isoform X1 [K12562]
  112570497: LOW QUALITY PROTEIN: epsin-2-like [K12471]
  112574272: epidermal growth factor receptor substrate 15-like 1 isoform X1 [K12472]
  112559046: spartin-like isoform X1 [K19366]
  112554620: E3 ubiquitin-protein ligase NEDD4-like isoform X1 [K10591; EC 2.3.2.26]
  112565919: E3 ubiquitin-protein ligase Mdm2-like isoform X1 [K06643; EC 2.3.2.27]
  112573637: TNF receptor-associated factor 6-like [K03175; EC 2.3.2.27]
  112560472: TNF receptor-associated factor 6-like [K03175; EC 2.3.2.27]
  112564073: E3 ubiquitin-protein ligase NRDP1-like [K11981; EC 2.3.2.27]
  112556620: E3 ubiquitin-protein ligase SMURF2-like [K04678; EC 2.3.2.26]
  112576975: E3 ubiquitin-protein ligase Su(dx)-like [K05633; EC 2.3.2.26]
  112566301: low density lipoprotein receptor adapter protein 1-like isoform X1 [K12474]
  112573165: disabled homolog 1-like isoform X1 [K12475]
  112562704: LOW QUALITY PROTEIN: beta-adrenergic receptor kinase 2-like [K00910; EC 2.7.11.15]
  112564568: G protein-coupled receptor kinase 5-like isoform X1 [K08291; EC 2.7.11.16]
  112555961: beta-arrestin-1-like isoform X1 [K04439]
  112564048: LOW QUALITY PROTEIN: neural Wiskott-Aldrich syndrome protein-like [K23612]
  112569796: actin-related protein 2 [K17260]
  112565530: actin-related protein 3 [K18584]
  112565193: LOW QUALITY PROTEIN: actin-related protein 2/3 complex subunit 1A-like [K05757]
  112564017: actin-related protein 2/3 complex subunit 2-like [K05758]
  112561927: actin-related protein 2/3 complex subunit 3-like [K05756]
  112571459: actin-related protein 2/3 complex subunit 4 [K05755]
  112575376: actin-related protein 2/3 complex subunit 5-like [K05754]
  112565401: WAS/WASL-interacting protein family member 1-like [K19475]
  112557915: heat shock cognate 71 kDa protein [K03283]
  112567142: heat shock protein 70 B2-like [K03283]
  112568024: heat shock protein 70 B2-like [K03283]
  112568033: heat shock protein 70 B2-like [K03283]
  112572052: LOW QUALITY PROTEIN: WASH complex subunit 4-like [K18465]
  112573210: LOW QUALITY PROTEIN: WASH complex subunit 5-like [K18464]
  112572730: LOW QUALITY PROTEIN: WASH complex subunit 1-like [K18461]
  112566011: WASH complex subunit 3-like [K18463]
  112571416: F-actin-capping protein subunit alpha-like [K10364]
  112558155: LOW QUALITY PROTEIN: F-actin-capping protein subunit beta-like [K10365]
  112561525: vacuolar protein sorting-associated protein 29 [K18467]
  112560598: LOW QUALITY PROTEIN: vacuolar protein sorting-associated protein 26B-like [K18466]
  112553341: vacuolar protein sorting-associated protein 35-like [K18468]
  112565626: sorting nexin-12-like [K17918]
  112563230: STAM-binding protein-like [K11866; EC 3.4.19.12]
  112572860: ras-related protein rab7 [K07897; EC 3.6.5.2]
  112554797: hepatocyte growth factor-regulated tyrosine kinase substrate-like [K12182]
  112561358: signal transducing adapter molecule 2-like isoform X1 [K04705]
  112565589: tumor susceptibility gene 101 protein-like isoform X1 [K12183]
  112565590: LOW QUALITY PROTEIN: tumor susceptibility gene 101 protein-like [K12183]
  112575367: multivesicular body subunit 12B-like [K12186]
  112573527: vacuolar protein sorting-associated protein 28 homolog [K12184]
  112559285: vacuolar protein sorting-associated protein 37A-like [K12185]
  112561922: vacuolar protein sorting-associated protein 37B-like isoform X1 [K12185]
  112565213: vacuolar-sorting protein SNF8-like [K12188]
  112559585: vacuolar protein-sorting-associated protein 36-like [K12190]
  112572866: vacuolar protein-sorting-associated protein 25-like [K12189]
  112561227: charged multivesicular body protein 6-A-like [K12195]
  112576669: charged multivesicular body protein 4b-like [K12194]
  112564695: charged multivesicular body protein 3-like [K12193]
  112567034: charged multivesicular body protein 2a [K12191]
  112566783: charged multivesicular body protein 2b-A-like [K12192]
  112565014: charged multivesicular body protein 7-like [K15053]
  112576788: vacuolar protein sorting-associated protein 4B-like [K12196]
  112553414: vacuolar protein sorting-associated protein 4B-like [K12196]
  112555048: LOW QUALITY PROTEIN: vacuolar protein sorting-associated protein 4A-like [K12196]
  112566628: vacuolar protein sorting-associated protein VTA1 homolog [K12199]
  112553503: charged multivesicular body protein 1a-like [K12197]
  112567159: charged multivesicular body protein 1b-like [K12197]
  112557812: LOW QUALITY PROTEIN: charged multivesicular body protein 5-like [K12198]
  112566541: IST1 homolog [K19476]
  112556602: programmed cell death 6-interacting protein-like isoform X1 [K12200]
  112554152: maspardin-like [K19367]
  112553625: sorting nexin-2-like [K17917]
  112570324: sorting nexin-6-like isoform X1 [K17920]
  112559179: sorting nexin-5-like [K17920]
  112561911: rho-related GTP-binding protein RhoA-A-like isoform X1 [K04513]
  112562639: ras-like GTP-binding protein rhoA [K04513]
  112567132: rho-related GTP-binding protein RhoA-B-like isoform X1 [K04513]
  112565237: ras-like GTP-binding protein RHO [K04513]
  112572788: ras-like GTP-binding protein rhoA [K04513]
  112572789: rho-related GTP-binding protein RhoA-B-like isoform X1 [K04513]
  112572790: LOW QUALITY PROTEIN: ras-like GTP-binding protein Rho1 [K04513]
  112560336: folate receptor gamma-like isoform X1 [K13649]
  112572646: caveolin-3-like [K12959]
  112571603: early endosome antigen 1-like [K12478]
  112577028: ras-related protein Rab-5B-like [K07888]
  112562119: rab GTPase-binding effector protein 1-like isoform X1 [K12480]
  112555416: LOW QUALITY PROTEIN: vacuolar segregation protein PEP7-like [K12481]
  112571824: rabenosyn-5-like [K12481]
  112575003: RUN and FYVE domain-containing protein 2-like isoform X1 [K12482]
  112571365: EH domain-containing protein 3-like [K12483]
  112554063: vacuolar protein sorting-associated protein 45-like [K12479]
  112556463: sorting nexin-4-like isoform X1 [K17919]
  112576838: ras-related protein Rab-22A-like isoform X1 [K07891]
  112574116: ras-related protein Rab-10-like [K07903]
  112558362: ras-related protein Rab-8A-like [K07901]
  112561902: ras-related protein Rab-35-like [K07876]
  112556784: ras-related protein Rab-11B-like [K07904]
  112556671: ras-related protein Rab-11B-like [K07904]
  112560582: uncharacterized protein LOC112560582 isoform X1 [K12484]
  112563808: protrudin-like [K19368]
  112563961: kinesin heavy chain-like [K10396; EC 5.6.1.3]
  112559722: rab11 family-interacting protein 3-like isoform X1 [K12485]
  112563683: partitioning defective 3 homolog isoform X1 [K04237]
  112576649: partitioning defective 6 homolog beta-like [K06093]
  112558154: protein kinase [K06069; EC 2.7.11.13]
